Tricarboxylic acid cycle in Polysphondylium violaceum

Class: Carbohydrate metabolism. Proteins placed by automatic annotation (unreviewed entries).

Sub-pathway: succinate from succinyl-CoA (ligase route)
Step 1 of 1: succinate--CoA ligase (ADP-forming) (EC 6.2.1.5). Genes: CYY_002601 (A0A8J4PZX2)
  succinate + ATP + CoA = succinyl-CoA + ADP + phosphate [RHEA:17661]
Step 1 of 1: succinate--CoA ligase (ADP-forming) (EC 6.2.1.5); succinate--CoA ligase (GDP-forming) (EC 6.2.1.4). Genes: CYY_009339 (A0A8J4PK68)
  succinate + ATP + CoA = succinyl-CoA + ADP + phosphate [RHEA:17661]
  GTP + succinate + CoA = succinyl-CoA + GDP + phosphate [RHEA:22120]
Step 1 of 1: succinate--CoA ligase (GDP-forming) (EC 6.2.1.4). Genes: CYY_004286 (A0A8J4PWF3)
  GTP + succinate + CoA = succinyl-CoA + GDP + phosphate [RHEA:22120]

Sub-pathway: fumarate from succinate (eukaryal route)
Step 1 of 1: succinate dehydrogenase (EC 1.3.5.1). Genes: CYY_003328 (A0A8J4PX02), CYY_000064 (A0A8J4Q0G7)
  a quinone + succinate = fumarate + a quinol [RHEA:40523]

Not placed at a step:
Other members. Genes: CYY_003670 (A0A8J4PUC9), CYY_004792 (A0A8J4V7F4)
